Phosphatidylglycerol biosynthesis in Bordetella flabilis

Class: Phospholipid metabolism. Proteins placed by automatic annotation (unreviewed entries).

Sub-pathway: phosphatidylglycerol from CDP-diacylglycerol
Step 2 of 2: phosphatidylglycerophosphatase (EC 3.1.3.27). Genes: BAU07_02945 (A0A193GLA5)
  a 1,2-diacyl-sn-glycero-3-phospho-(1'-sn-glycero-3'-phosphate) + H2O = a 1,2-diacyl-sn-glycero-3-phospho-(1'-sn-glycerol) + phosphate [RHEA:33751]
